Lysine degradation - Pseudomonas muyukensis
KEGG pathway pmuy00310
Organism: Pseudomonas muyukensis (Prokaryotes > Bacteria > other Gammaproteobacteria > Pseudomonas)
Projected from a reference pathway through KEGG orthologs, so not all of it need apply to this organism.
Class: Metabolism > Amino acid metabolism

## Lysine degradation, bacteria, L-lysine => glutarate => succinate/acetyl-CoA (module M00957, complete in this genome)
(1) L-Lysine => 5-Aminopentanamide. L-Lysine + Oxygen <=> 5-Aminopentanamide + CO2 + H2O (R00449, EC 1.13.12.2). Catalysed by lysine 2-monooxygenase: KSS95_01035.
(2) 5-Aminopentanamide => 5-Aminopentanoate. 5-Aminopentanamide + H2O <=> 5-Aminopentanoate + Ammonia (R02273, EC 3.5.1.30). Catalysed by 5-aminopentanamidase: KSS95_01040.
(3) 5-Aminopentanoate <=> 5-Oxopentanoate. 5-Aminopentanoate + 2-Oxoglutarate <=> 5-Oxopentanoate + L-Glutamate (R02274, EC 2.6.1.48). Catalysed by 5-aminovalerate/4-aminobutyrate aminotransferase: gabT (KSS95_02200).
(4) 5-Oxopentanoate <=> Glutarate. 5-Oxopentanoate + NAD+ + H2O <=> Glutarate + NADH + H+ (R02401, EC 1.2.1.20). Catalysed by succinate-semialdehyde dehydrogenase / glutarate-semialdehyde dehydrogenase: gabD (KSS95_02205).
(5) Glutarate + 2-Oxoglutarate => (S)-2-Hydroxyglutarate + Succinate. Reaction R12216. No gene is listed for this step.
(6) (S)-2-Hydroxyglutarate => 2-Oxoglutarate. (S)-2-Hydroxyglutarate + Quinone <=> 2-Oxoglutarate + Hydroquinone (R12217, EC 1.1.5.13). Catalysed by (S)-2-hydroxyglutarate dehydrogenase: lhgO (KSS95_10725).
(7) From the product of step 4: Glutarate => Glutaryl-CoA. Glutarate + Succinyl-CoA <=> Glutaryl-CoA + Succinate (R13035, EC 2.8.3.-). Catalysed by glutaryl-CoA transferase: KSS95_03795.
(8) Glutaryl-CoA => Crotonoyl-CoA. Glutaryl-CoA + Electron-transferring flavoprotein <=> Crotonoyl-CoA + Reduced electron-transferring flavoprotein + CO2 (R02488, EC 1.3.8.6). Catalysed by glutaryl-CoA dehydrogenase: KSS95_03790.
(9) Crotonoyl-CoA => (S)-3-Hydroxybutanoyl-CoA. (S)-3-Hydroxybutanoyl-CoA <=> Crotonoyl-CoA + H2O (R03026, EC 4.2.1.17). Catalysed by enoyl-CoA hydratase: KSS95_19075; 3-hydroxyacyl-CoA dehydrogenase / enoyl-CoA hydratase / 3-hydroxybutyryl-CoA epimerase / enoyl-CoA isomerase: fadB (KSS95_11350).
(10) (S)-3-Hydroxybutanoyl-CoA <=> Acetoacetyl-CoA. (S)-3-Hydroxybutanoyl-CoA + NAD+ <=> Acetoacetyl-CoA + NADH + H+ (R01975, EC 1.1.1.35). Catalysed by 3-hydroxyacyl-CoA dehydrogenase / enoyl-CoA hydratase / 3-hydroxybutyryl-CoA epimerase / enoyl-CoA isomerase: fadB.
(11) Acetoacetyl-CoA => Acetyl-CoA. 2 Acetyl-CoA <=> CoA + Acetoacetyl-CoA (R00238, EC 2.3.1.9). Catalysed by acetyl-CoA C-acetyltransferase: KSS95_14140, KSS95_16165, KSS95_19085, KSS95_06095, KSS95_07085.

## Lysine degradation, bacteria, L-lysine => D-lysine => succinate (module M00960, partly present)
(1) L-Lysine <=> D-Lysine. Reaction R00460. No gene is listed for this step.
(2) D-Lysine <=> 6-Amino-2-oxohexanoate (R13034). Catalysed by D-lysine oxidase: KSS95_16955.
(3) 6-Amino-2-oxohexanoate => Delta1-Piperideine-2-carboxylate. 6-Amino-2-oxohexanoate <=> Delta1-Piperideine-2-carboxylate + H2O (R04175). Non-enzymatic.
(4) Delta1-Piperideine-2-carboxylate => L-Pipecolate. L-Pipecolate + NADP+ <=> Delta1-Piperideine-2-carboxylate + NADPH + H+ (R02203, EC 1.5.1.21). Catalysed by delta1-piperideine-2-carboxylate reductase: KSS95_16930.
(5) L-Pipecolate => (S)-2,3,4,5-Tetrahydropyridine-2-carboxylate. (S)-2,3,4,5-Tetrahydropyridine-2-carboxylate <=> L-Pipecolate (R08414). Catalysed by L-pipecolate oxidase: KSS95_02530.
(6) (S)-2,3,4,5-Tetrahydropyridine-2-carboxylate => L-2-Aminoadipate 6-semialdehyde. Reaction R02317. No gene is listed for this step.
(7) L-2-Aminoadipate 6-semialdehyde <=> L-2-Aminoadipate (R13037). Catalysed by L-aminoadipate-semialdehyde dehydrogenase: KSS95_02535.
(8) L-2-Aminoadipate <=> 2-Oxoadipate. L-2-Aminoadipate + 2-Oxoglutarate <=> 2-Oxoadipate + L-Glutamate (R01939, EC 2.6.1.39). Catalysed by 2-aminoadipate transaminase: KSS95_11655.
(9) 2-Oxoadipate => (R)-2-Hydroxyglutarate. 2-Oxoadipate + Oxygen <=> (R)-2-Hydroxyglutarate + CO2 (R13011, EC 1.13.11.93). Catalysed by 2-oxoadipate dioxygenase/decarboxylase: KSS95_02545.
(10) (R)-2-Hydroxyglutarate <=> 2-Oxoglutarate (R13036, EC 1.1.-.-). Catalysed by (R)-2-hydroxyglutarate dehydrogenase: KSS95_20390.
(11) 2-Oxoglutarate => Succinate. Reaction R12216. No gene is listed for this step.

## Further reactions
  [Dihydrolipoyllysine-residue succinyltransferase] S-glutaryldihydrolipoyllysine => Glutaryl-CoA. Glutaryl-CoA + Enzyme N6-(dihydrolipoyl)lysine <=> CoA + [Dihydrolipoyllysine-residue succinyltransferase] S-glutaryldihydrolipoyllysine (R02571, EC 2.3.1.61). Catalysed by 2-oxoglutarate dehydrogenase E2 component (dihydrolipoamide succinyltransferase): odhB (KSS95_19430).
  Enzyme N6-(dihydrolipoyl)lysine => Enzyme N6-(lipoyl)lysine. Enzyme N6-(dihydrolipoyl)lysine + NAD+ <=> Enzyme N6-(lipoyl)lysine + NADH + H+ (R07618, EC 1.8.1.4). Catalysed by dihydrolipoyl dehydrogenase: lpdA (KSS95_19425), lpdA (KSS95_20215), lpdA (KSS95_03240).
  4-Trimethylammoniobutanal => 4-Trimethylammoniobutanoate. 4-Trimethylammoniobutanal + NAD+ + H2O <=> 4-Trimethylammoniobutanoate + NADH + H+ (R03283, EC 1.2.1.3). Catalysed by aldehyde dehydrogenase (NAD+): KSS95_13525.

## Modules complete in this genome
  Lysine degradation, bacteria, L-lysine => glutarate => succinate/acetyl-CoA (M00957)
